One subsystem of AGORA2 Paraeggerthella hongkongensis RC2 2, a genome-scale metabolic model of Paraeggerthella hongkongensis RC2 2, version 2.01: 25 reactions and 11 genes.
Reactions are grouped by the subsystem they have in other AGORA2 strains.

- (R)-2,3-Dihydroxy-3-methylpentanoate + NADP+ <-> (R)-3-Hydroxy-3-methyl-2-oxopentanoate + H+ + NADPH in the cytoplasm. (R)-2,3-Dihydroxy-3-methylpentanoate:NADP+ oxidoreductase (EC 1.1.1.86), encoded by C1879_RS06625.
- (S)-2-Aceto-2-hydroxybutanoate <-> (R)-3-Hydroxy-3-methyl-2-oxopentanoate in the cytoplasm. (S)-2-Aceto-2-hydroxybutanoate isomerase (EC 1.1.1.86, 5.4.99.3), encoded by C1879_RS06625.
- (S)-3-Hydroxyisobutyryl-CoA + H2O -> 3-hydroxy-2-methylpropanoate + CoA + H+ in the cytoplasm. 3-hydroxyisobutyryl-CoA hydrolase (EC 3.1.2.4), no gene assigned.
- 3-hydroxy-2-methylpropanoate + NAD+ -> H+ + (S)-Methylmalonate semialdehyde + NADH in the cytoplasm. 3-hydroxyisobutyrate dehydrogenase (EC 1.1.1.31), no gene assigned.
- CoA + (S)-Methylmalonate semialdehyde + NAD+ -> CO2 + NADH + Propanoyl-CoA in the cytoplasm. (S)-Methylmalonate semialdehyde:NAD+ oxidoreductase (CoA-propanoylating) (EC 1.2.1.27), no gene assigned.
- (R)-2,3-Dihydroxy-3-methylbutanoate -> 3-methyl-2-oxobutanoate + H2O in the cytoplasm. dihydroxy-acid dehydratase (2,3-dihydroxy-3-methylbutanoate) (EC 4.2.1.9), encoded by C1879_RS06640.
- 3-Carboxy-3-hydroxy-4-methylpentanoate + CoA + H+ <-> 3-methyl-2-oxobutanoate + Acetyl-CoA + H2O in the cytoplasm. 3-methyl-2-oxobutanoate synthase (EC 2.3.3.13, 4.1.3.12), encoded by C1879_RS01640.
- 3-methyl-2-oxobutanoate + CoA + NAD+ -> CO2 + isobutyryl-CoA(4-) + NADH in the cytoplasm. 2-oxoisovalerate dehydrogenase (acylating; 3-methyl-2-oxobutanoate) (EC 1.2.1.25), no gene assigned.
- 2 isobutyryl-CoA(4-) + O2 -> 2 2-Methylprop-2-enoyl-CoA + 2 H2O in the cytoplasm. acyl-CoA dehydrogenase (Isobutiryl-CoA) (EC 1.3.8.1), encoded by C1879_RS09265 or C1879_RS01675.
- 2-Oxoglutarate + L-valine <-> 3-methyl-2-oxobutanoate + L-glutamate in the cytoplasm. Valine Transaminase (EC 2.6.1.42, 2.6.1.6), encoded by C1879_RS02350.
- 2-Oxoglutarate + L-isoleucine <-> 3-methyl-2-oxopentanoate + L-glutamate in the cytoplasm. Isoleucine Transaminase (EC 2.6.1.42), encoded by C1879_RS02350.
- 3-methyl-2-oxopentanoate + CoA + NAD+ -> 2-methylbutanoyl-CoA(4-) + CO2 + NADH in the cytoplasm. 2-oxoisovalerate dehydrogenase (acylating; 3-methyl-2-oxopentanoate) (EC 1.2.1.25), no gene assigned.
- 2 2-methylbutanoyl-CoA(4-) + O2 -> 2 2-methylcrotonoyl-CoA(4-) + 2 H2O in the cytoplasm. (S)-2-methylbutanoyl-CoA:oxygen 2,3-oxidoreductase (EC 1.3.8.1), encoded by C1879_RS01675 or C1879_RS09265.
- 2-Oxoglutarate + L-leucine <-> 4-methyl-2-oxopentanoate + L-glutamate in the cytoplasm. Leucine Transaminase (EC 2.6.1.42, 2.6.1.6, 2.6.1.67), encoded by C1879_RS02350.
- 4-methyl-2-oxopentanoate + CoA + NAD+ <-> CO2 + Isovaleryl-CoA + NADH in the cytoplasm. 2-oxoisovalerate dehydrogenase (acylating; 4-methyl-2-oxopentaoate) (EC 1.2.1.25), no gene assigned.
- (R)-2,3-Dihydroxy-3-methylpentanoate -> 3-methyl-2-oxopentanoate + H2O in the cytoplasm. Dihydroxy-acid dehydratase (2,3-dihydroxy-3-methylpentanoate) (EC 4.2.1.9), encoded by C1879_RS06640.
- 3-Carboxy-2-hydroxy-4-methylpentanoate + NAD+ <-> 3-Carboxy-4-methyl-2-oxopentanoate + H+ + NADH in the cytoplasm. 3-isopropylmalate dehydrogenase (EC 1.1.1.85), encoded by C1879_RS03010.
- 3-Carboxy-2-hydroxy-4-methylpentanoate <-> 2-Isopropylmaleate + H2O in the cytoplasm. 3-isopropylmalate dehydratase (EC 4.2.1.33), encoded by C1879_RS03005 or C1879_RS03000 or (C1879_RS03000 and C1879_RS03005).
- 2-Isopropylmaleate + H2O <-> 3-Carboxy-3-hydroxy-4-methylpentanoate in the cytoplasm. 2-isopropylmalate hydratase (EC 4.2.1.33), encoded by C1879_RS03005 or C1879_RS03000 or (C1879_RS03005 and C1879_RS03000).
- (R)-2,3-Dihydroxy-3-methylbutanoate + NADP+ <-> (S)-2-Acetolactate + H+ + NADPH in the cytoplasm. ketol-acid reductoisomerase (2,3-dihydroxy-3-methylbutanoate) (EC 1.1.1.86), encoded by C1879_RS06625.
- (S)-2-Acetolactate + Thiamine diphosphate <-> Hydroxy ethyl Thiamin diphosphate + Pyruvate in the cytoplasm. 2-Acetolactate pyruvate-lyase (carboxylating) (EC 2.2.1.6), encoded by C1879_RS06635 and C1879_RS06630.
- 2-Oxobutanoate + Hydroxy ethyl Thiamin diphosphate <-> (S)-2-Aceto-2-hydroxybutanoate + Thiamine diphosphate in the cytoplasm. (S)-2-Aceto-2-hydroxybutanoate pyruvate-lyase (carboxylating) (EC 2.2.1.6), encoded by C1879_RS06635 and C1879_RS06630.
- H+ + Pyruvate + Thiamine diphosphate -> CO2 + Hydroxy ethyl Thiamin diphosphate in the cytoplasm. pyruvatethiamin diphosphate acetaldehydetransferase (EC 2.2.1.6), encoded by C1879_RS06635 and C1879_RS06630.
- (S)-2-Acetolactate <-> 2-Oxo-3-hydroxyisovalerate in the cytoplasm. (S)-2-Acetolactate isomerase (EC 5.4.99.3, 1.1.1.86), encoded by C1879_RS06625.
- (R)-2,3-Dihydroxy-3-methylbutanoate + NADP+ <-> 2-Oxo-3-hydroxyisovalerate + H+ + NADPH in the cytoplasm. ketol-acid reductoisomerase (2,3-dihydroxy-3-methylbutanoate) (EC 1.1.1.86), encoded by C1879_RS06625.

Genes: C1879_RS06625, C1879_RS01640, C1879_RS06635, C1879_RS06630, C1879_RS01675, C1879_RS09265, C1879_RS06640, C1879_RS02350, C1879_RS03010, C1879_RS03005, C1879_RS03000

Subsystem: Valine, leucine, and isoleucine metabolism